S-adenosyl-L-methionine cycle

Organism: Selaginella moellendorffii
Source: Plant Reactome R-SMO-1119501; GO: L-methionine cycle (GO:0033353)

Inferred computationally, by protein orthology, from the curated rice pathway; names of forms and residue numbers follow that pathway's proteins.

Part of: Amino acid metabolism

Steps in order:

1. Adenosylhomocysteinase
Equation: AdoHcy + H2O -> LHCYS + Ade-Rib
Location: cytosol
Enzyme or catalyst: Homologues of adenosylhomocysteinase (LOC_OS11G26850.1), adenosylhomocysteinase activity (EC 3.13.2.1)
Where:
  AdoHcy = S-adenosyl-L-homocysteine zwitterion
  LHCYS = L-homocysteine
  Ade-Rib = adenosine
  Homologues of adenosylhomocysteinase (LOC_OS11G26850.1) = any of LOC9630258, LOC9663199
Followed by: step 2

2. 5-methyltetrahydropteroyltriglutamate--homocysteine S-methyltransferase
Equation: LHCYS + 5-methyltetrahydropteroyltri-L-glutamate -> L-Met + tetrahydropteroyltri-L-glutamate
Location: cytosol
Enzyme or catalyst: Homologues of 5-methyltetrahydropteroyltriglutamate--homocysteine methyltransferase (LOC_OS12G42876.1), 5-methyltetrahydropteroyltriglutamate-homocysteine S-methyltransferase activity (EC 2.1.1.14)
Where:
  5-methyltetrahydropteroyltri-L-glutamate = 5-methyltetrahydropteroyltri-L-glutamic acid
  L-Met = L-methionine zwitterion
  tetrahydropteroyltri-L-glutamate = tetrahydropteroyltri-L-glutamic acid
  Homologues of 5-methyltetrahydropteroyltriglutamate--homocysteine methyltransferase (LOC_OS12G42876.1) = any of LOC9640845, LOC9645520
Follows, from another pathway: cystathionine beta-lyase (in Methionine biosynthesis II)
Followed by: step 3

3. Methionine adenosyltransferase
Equation: L-Met + ATP + H2O -> AdoMet + Pi + PPi
Location: cytosol
Enzyme or catalyst: Homologues of S-adenosylmethionine synthetase (LOC_OS05G04510.1), methionine adenosyltransferase activity (EC 2.5.1.6)
Where:
  AdoMet = S-adenosyl-L-methionine zwitterion
  Homologues of S-adenosylmethionine synthetase (LOC_OS05G04510.1) = any of LOC9652933, LOC9642066, LOC9630123, LOC9636241, LOC9652361
Leads on, in another pathway, to: 1-aminocyclopropane-1-carboxylate synthase (in Methionine salvage pathway)

Participating genes (9): LOC9630123, LOC9630258, LOC9636241, LOC9640845, LOC9642066, LOC9645520, LOC9652361, LOC9652933, LOC9663199